MapMan bin: Lipid metabolism > fatty acid metabolism > mitochondrial fatty acid synthase (mtFAS) system > malonyl-CoA synthetase (mtMCS)
Species: Glycine max
Database: MapMan bin assignment (MapMan store resource 533)
Identifier: 5.1.5.3
Parent bin: Lipid metabolism > fatty acid metabolism > mitochondrial fatty acid synthase (mtFAS) system

Genes assigned to this bin (2):
- LOC100810130 (malonate--CoA ligase)
- LOC100813324 (malonate--CoA ligase)
